Organism: Vibrio chagasii. Proteins placed by automatic annotation (unreviewed entries).

Sub-pathway: FMN from riboflavin (ATP route)
Step 1 of 1: riboflavin kinase (EC 2.7.1.26); FAD synthase (EC 2.7.7.2). Genes: BTO10_09200 (A0A2S7VDK2)
  riboflavin + ATP = FMN + ADP + H(+) [RHEA:14357]
  FMN + ATP + H(+) = FAD + diphosphate [RHEA:17237]

Pathway: FMN biosynthesis (cofactor biosynthesis) in Vibrio chagasii.
